Organism: Shouchella clausii DSM 8716, genome GCF_002250115.1 (Bacilli); 12 of 12 orthologous groups of one pathway present.

- ArgA, N-acetylglutamate synthase (COG1246; EC 2.3.1.1): BC8716_RS07915 (WP_094424658.1, 149 aa), BC8716_RS16180 (WP_094427349.1, 165 aa), BC8716_RS18670 (WP_094428157.1, 166 aa)
- ArgJ, Glutamate N-acetyltransferase (ornithine transacetylase) (COG1364; EC 2.3.1.1;EC 2.3.1.35): BC8716_RS14880 (WP_094426901.1, 408 aa)
- ArgB, N-acetylglutamate kinase (COG0548; EC 2.7.2.8): BC8716_RS14885 (WP_094426903.1, 257 aa)
- ArgC, N-acetyl-gamma-glutamylphosphate reductase (COG0002; EC 1.2.1.38): BC8716_RS14875 (WP_094426899.1, 344 aa)
- ArgD, Acetylornithine aminotransferase (COG0160; EC 2.6.1.11): BC8716_RS04750 (WP_094424171.1, 426 aa), BC8716_RS12900 (WP_094426269.1, 426 aa)
- ArgD, Acetylornithine aminotransferase (COG4992; EC 2.6.1.11;EC 2.6.1.17): BC8716_RS06500 (WP_094424397.1, 403 aa), BC8716_RS14890 (WP_094426906.1, 388 aa), BC8716_RS15855 (WP_094427241.1, 404 aa)
- ArgE, Acetylornithine deacetylase (COG0624; EC 3.5.1.16): BC8716_RS00850 (WP_094423537.1, 374 aa), BC8716_RS03015 (WP_257252041.1, 433 aa), BC8716_RS03465 (WP_094423951.1, 417 aa), BC8716_RS07450 (WP_094424544.1, 457 aa), BC8716_RS08280 (WP_094424764.1, 414 aa), BC8716_RS08565 (WP_094424862.1, 410 aa), BC8716_RS09775 (WP_094425249.1, 377 aa), BC8716_RS10115 (WP_094425360.1, 358 aa), BC8716_RS10270 (WP_094425411.1, 432 aa), BC8716_RS11140 (WP_094425689.1, 426 aa), BC8716_RS12725 (WP_094426209.1, 449 aa), BC8716_RS15810 (WP_094427219.1, 399 aa)
- CarA, Carbamoylphosphate synthase small subunit (COG0505; EC 6.3.5.5): BC8716_RS14895 (WP_011247397.1, 360 aa), BC8716_RS16355 (WP_094427411.1, 361 aa)
- CarB, Carbamoylphosphate synthase large subunit (COG0458; EC 6.3.5.5): BC8716_RS10120 (WP_094425362.1, 349 aa), BC8716_RS14900 (WP_094426908.1, 1049 aa), BC8716_RS16360 (WP_094427413.1, 1062 aa)
- ArgF, Ornithine carbamoyltransferase (COG0078; EC 2.1.3.3): BC8716_RS14905 (WP_094426910.1, 314 aa)
- ArgG, Argininosuccinate synthase (COG0137; EC 6.3.4.5): BC8716_RS13965 (WP_094426605.1, 403 aa)
- ArgH, Argininosuccinate lyase (COG0165; EC 4.3.2.1): BC8716_RS13970 (WP_094426607.1, 462 aa), BC8716_RS20995 (WP_157730508.1, 498 aa)

Pathway or system: Arginine biosynthesis.
